# Oxidative phosphorylation - Endomicrobium proavitum
KEGG pathway epo00190
Organism: Endomicrobium proavitum (Prokaryotes > Bacteria > Elusimicrobiota > Endomicrobium)
The steps and any description are KEGG's general ones. This genome's genes are matched to them by orthology.
Class: Metabolism > Energy metabolism

Reactions
* Ubiquinone + NADH + H+ => Ubiquinol + NAD+. Ubiquinone + NADH + H+ + 4 H+ <=> Ubiquinol + NAD+ + 4 H+ (R11945, EC 7.1.1.2). Catalysed by NADH-quinone oxidoreductase subunit E: hydC (Epro_0730); NADH-quinone oxidoreductase subunit F: hydB (Epro_0729); NADH-quinone oxidoreductase subunit H: echB (Epro_0040); NADH-quinone oxidoreductase subunit J: nuoJ (Epro_0034); NADH-quinone oxidoreductase subunit L: nuoK (Epro_0032).

Other genes on the map
* atpA (Epro_0565): F1 sector of membrane-bound ATP synthase, alpha subunit [K02111; EC 7.1.2.2, 7.2.2.1]
* atpD (Epro_0563): membrane-bound ATP synthase, F1 sector, beta-subunit [K02112; EC 7.1.2.2, 7.2.2.1]
* atpG (Epro_0564): ATP synthase gamma chain [K02115]
* atpH (Epro_0566): putative F0F1-type ATPase delta subunit [K02113]
* atpC (Epro_0562): ATP synthase epsilon chain [K02114]
* atpB (Epro_0569): ATP synthase subunit a [K02108]
* atpF (Epro_0567): ATP synthase subunit b [K02109]
* atpE (Epro_0568): putative F0F1-type ATPase subunit [K02110]

Modules complete in this genome
* F-type ATPase, prokaryotes and chloroplasts (M00157)
